Glycine biosynthesis in Halotalea alkalilenta

Class: Amino-acid biosynthesis. Proteins placed by automatic annotation (unreviewed entries).

Sub-pathway: glycine from L-serine
Step 1 of 1: glycine hydroxymethyltransferase (EC 2.1.2.1). Genes: glyA (A5892_16895, A0A172YI82)
  (6R)-5,10-methylene-5,6,7,8-tetrahydrofolate + glycine + H2O = (6S)-5,6,7,8-tetrahydrofolate + L-serine [RHEA:15481]
